Organism: Aurantiacibacter zhengii. Proteins placed by automatic annotation (unreviewed entries).

Sub-pathway: heme A from heme O
Step 1 of 1: heme a synthase (EC 1.17.99.9). Genes: ctaA (D2V07_07295, A0A418NSY1)
  Fe(II)-heme o + 2 A + H2O = Fe(II)-heme a + 2 AH2 [RHEA:63388]

Pathway: heme A biosynthesis (porphyrin-containing compound metabolism) in Aurantiacibacter zhengii.
